# Endocytosis - Tupaia chinensis (Chinese tree shrew)
KEGG pathway tup04144
Organism: Tupaia chinensis (Chinese tree shrew) (Eukaryotes > Animals > Mammals > Scandentia)
Projected from a reference pathway through KEGG orthologs, so not all of it need apply to this organism.
Class: Cellular Processes > Transport and catabolism

Interactions and regulation (reference wiring, genes placed by orthology)
TGFBR1/TGFBR2 phosphorylates SMAD2/SMAD3.
The complex of SH3KBP1 + SH3GL1 group (SH3GL1, SH3GL2, SH3GL3, SH3GLB1, SH3GLB2) + CBL/CBLB/CBLC binds EGFR group (EGFR, PDGFRA, FGFR2, FGFR3, FGFR4, IGF1R).
The complex of EPN1/EPN2/EPN3 + EPS15/EPS15L1 binds EGFR group.
The complex of CLTA group (CLTA, CLTB, CLTCL1, CLTC) + AP2A2 group (AP2A2, AP2A1, AP2B1, AP2M1, AP2S1) binds EHD2.
CBL group (CBL, CBLB, CBLC, NEDD4, NEDD4L, MDM2, TRAF6, RNF41, ITCH, SMURF1, SMURF2, WWP1) ubiquitinates EGFR group.
The complex of LDLRAP1 + DAB2 binds LDLR.
The complex of GRK7 group (GRK7, GRK2, GRK3, GRK6, GRK4, GRK5) + ARRB1/ARRB2 phosphorylates CCR5 group (CCR5, CXCR1, CXCR2, CXCR4).
RHOA binds IL2RA/IL2RB/IL2RG.
SRC phosphorylates CAV1/CAV2/CAV3.
EHD3 binds RBSN.
RBSN binds RAB4A and EHD1.
RAB4A binds RUFY2/RUFY1.
EHD1 binds RAB11FIP2 group (RAB11FIP2, RAB11FIP5, RAB11FIP1, 102495031 [RAB11FIP1_2_5], 102495780 [RAB11FIP1_2_5]).
RAB11FIP2 group binds RAB11A/RAB11B.
VPS45 binds RBSN.
CHMP5 binds VPS4B/VPS4A.
VPS4B/VPS4A binds VTA1.
CHMP7 binds CHMP4B/CHMP4A/CHMP4C.
CHMP4B/CHMP4A/CHMP4C binds PDCD6IP.
CHMP1B/CHMP1A/102497370 [CHMP1] binds the complex of VPS4B/VPS4A + VTA1 and CHMP2A/CHMP2B.
HGS binds STAM2/STAM.
MVB12B/MVB12A binds PDCD6IP.

Genes
PIP5K1C (102470898): phosphatidylinositol-4-phosphate 5-kinase type 1 gamma [K00889; EC 2.7.1.68]
PIP5K1B (102488955): phosphatidylinositol-4-phosphate 5-kinase type 1 beta [K00889; EC 2.7.1.68]
PIP5K1A (102497135): phosphatidylinositol-4-phosphate 5-kinase type 1 alpha [K00889; EC 2.7.1.68]
GRK7 (102487091): G protein-coupled receptor kinase 7 [K00909; EC 2.7.11.14]
GRK2 (102482004): G protein-coupled receptor kinase 2 [K00910; EC 2.7.11.15]
GRK3 (102499442): G protein-coupled receptor kinase 3 [K00910; EC 2.7.11.15]
PLD1 (102495205): phospholipase D1 [K01115; EC 3.1.4.4]
PLD2 (102499889): phospholipase D2 [K01115; EC 3.1.4.4]
DNM3 (102469489): dynamin 3 [K01528; EC 3.6.5.5]
DNM1 (102477586): dynamin 1 [K01528; EC 3.6.5.5]
HRAS (102493230): HRas proto-oncogene, GTPase [K02833]
TRAF6 (102482652): TNF receptor associated factor 6 [K03175; EC 2.3.2.27]
HSPA1L (102477173): heat shock protein family A (Hsp70) member 1 like [K03283]
HSPA1A (102477588): heat shock protein family A (Hsp70) member 1A [K03283]
HSPA8 (102488085): heat shock protein family A (Hsp70) member 8 [K03283]
102492021: heat shock cognate 71 kDa protein-like [K03283]
HSPA6 (102498690): heat shock protein family A (Hsp70) member 6 [K03283]
102499912: heat shock cognate 71 kDa protein-like [K03283]
CXCR1 (102484375): C-X-C motif chemokine receptor 1 [K04175]
CCR5 (102499203): C-C chemokine receptor type 5 [K04180]
CXCR4 (102472005): C-X-C motif chemokine receptor 4 [K04189]
PARD3 (102493456): par-3 family cell polarity regulator [K04237]
EGFR (102485304): epidermal growth factor receptor [K04361; EC 2.7.10.1]
PDGFRA (102488187): platelet derived growth factor receptor alpha [K04363; EC 2.7.10.1]
TGFBR2 (102486518): transforming growth factor beta receptor 2 [K04388; EC 2.7.11.30]
CDC42 (102488344): cell division cycle 42 [K04393]
ARRB1 (102491217): arrestin beta 1 [K04439]
ARRB2 (102497124): arrestin beta 2 [K04439]
SMAD2 (102499541): SMAD family member 2 [K04500]
RHOA (102487039): ras homolog family member A [K04513]
CLTA (102486803): clathrin light chain A [K04644]
CLTB (102477634): clathrin light chain B [K04645]
CLTCL1 (102497677): clathrin heavy chain like 1 [K04646]
CLTC (102499785): clathrin heavy chain [K04646]
TGFBR1 (102476700): transforming growth factor beta receptor 1 [K04674; EC 2.7.11.30]
SMURF1 (102490878): SMAD specific E3 ubiquitin protein ligase 1 [K04678; EC 2.3.2.26]
SMURF2 (102491127): SMAD specific E3 ubiquitin protein ligase 2 [K04678; EC 2.3.2.26]
ZFYVE16 (102482592): zinc finger FYVE-type containing 16 [K04679]
ZFYVE9 (102496689): zinc finger FYVE-type containing 9 [K04679]
STAM2 (102472610): signal transducing adaptor molecule 2 [K04705]
STAM (102476963): signal transducing adaptor molecule [K04705]
CBL (102469580): Cbl proto-oncogene [K04707; EC 2.3.2.27]
CXCR2 (102484805): C-X-C motif chemokine receptor 2 [K05050]
IL2RA (102503225): interleukin 2 receptor subunit alpha [K05068]
IL2RB (102467660): interleukin 2 receptor subunit beta [K05069]
IL2RG (102476004): interleukin 2 receptor subunit gamma [K05070]
IGF1R (102473496): insulin like growth factor 1 receptor [K05087; EC 2.7.10.1]
FGFR2 (102484403): fibroblast growth factor receptor 2 [K05093; EC 2.7.10.1]
FGFR3 (102500041): fibroblast growth factor receptor 3 [K05094; EC 2.7.10.1]
FGFR4 (102475159): fibroblast growth factor receptor 4 [K05095; EC 2.7.10.1]
ITCH (102490973): itchy E3 ubiquitin protein ligase [K05632; EC 2.3.2.26]
WWP1 (102483029): WW domain containing E3 ubiquitin protein ligase 1 [K05633; EC 2.3.2.26]
SRC (102491807): SRC proto-oncogene, non-receptor tyrosine kinase [K05704; EC 2.7.10.2]
GIT1 (102478141): GIT ArfGAP 1 [K05737]
ARPC5 (102477219): actin related protein 2/3 complex subunit 5 [K05754]
ARPC5L (102496042): actin related protein 2/3 complex subunit 5 like [K05754]
ARPC4 (102471845): actin related protein 2/3 complex subunit 4 [K05755]
ARPC3 (102498064): actin related protein 2/3 complex subunit 3 [K05756]
ARPC1B (102502946): actin related protein 2/3 complex subunit 1B [K05757]
ARPC1A (102503375): actin related protein 2/3 complex subunit 1A [K05757]
ARPC2 (102472609): actin related protein 2/3 complex subunit 2 [K05758]
PRKCI (102474505): protein kinase C iota [K06069; EC 2.7.11.13]
PARD6G (102478144): par-6 family cell polarity regulator gamma [K06093]
PARD6B (102482877): par-6 family cell polarity regulator beta [K06093]
PARD6A (102483224): par-6 family cell polarity regulator alpha [K06093]
CAV1 (102486553): caveolin 1 [K06278]
TFRC (102480756): transferrin receptor [K06503]
IGF2R (102479171): insulin-like growth factor 2 receptor [K06564]
MDM2 (102473924): MDM2 proto-oncogene [K06643; EC 2.3.2.27]
102473125: MHC class I antigen [K06751]
102474781: MHC class I antigen [K06751]
102477414: MHC class I antigen [K06751]
102482093: MHC class I antigen [K06751]
102490323: MHC class I antigen [K06751]
102490572: MHC class I antigen [K06751]
102490747: MHC class I antigen [K06751]
102494250: MHC class I antigen [K06751]
102496941: MHC class I antigen [K06751]
102497506: MHC class I antigen [K06751]
102501374: MHC class I antigen [K06751]
102502643: MHC class I antigen [K06751]
RAB35 (102489637): RAB35, member RAS oncogene family [K07876]
RAB4A (102492245): RAB4A, member RAS oncogene family [K07879]
RAB5A (102473232): RAB5A, member RAS oncogene family [K07887]
RAB5B (102500692): RAB5B, member RAS oncogene family [K07888]
RAB5C (102491203): RAB5C, member RAS oncogene family [K07889]
RAB22A (102494007): RAB22A, member RAS oncogene family [K07891]
RAB7A (102483527): RAB7A, member RAS oncogene family [K07897; EC 3.6.5.2]
RAB8A (102481788): RAB8A, member RAS oncogene family [K07901]
RAB10 (102490994): RAB10, member RAS oncogene family [K07903]
RAB11A (102489248): RAB11A, member RAS oncogene family [K07904]
RAB11B (102500240): RAB11B, member RAS oncogene family [K07905]
ARF1 (102502051): ADP-ribosylation factor 1 [K07937]
ARF3 (102499895): ADP ribosylation factor 3 [K07938]
102474929: ADP-ribosylation factor 4 [K07939]
102475234: ADP-ribosylation factor 4-like [K07939]
102475362: ADP-ribosylation factor 4 [K07939]
ARF5 (102477248): ADP ribosylation factor 5 [K07940]
ARF6 (102476416): ADP ribosylation factor 6 [K07941]
GRK6 (102474598): G protein-coupled receptor kinase 6 [K08291; EC 2.7.11.16]
GRK4 (102480420): G protein-coupled receptor kinase 4 [K08291; EC 2.7.11.16]
GRK5 (102485965): G protein-coupled receptor kinase 5 [K08291; EC 2.7.11.16]
DNAJC6 (102472659): DnaJ heat shock protein family (Hsp40) member C6 [K09526]
PML (102474405): E3 SUMO-protein ligase PML [K10054; EC 2.3.2.-]
CAPZA1 (102477875): capping actin protein of muscle Z-line alpha subunit 1 [K10364]
CAPZA3 (102481170): capping actin protein of muscle Z-line alpha subunit 3 [K10364]
CAPZA2 (102492790): capping actin protein of muscle Z-line alpha subunit 2 [K10364]
CAPZB (102471514): capping actin protein of muscle Z-line beta subunit [K10365]
KIF5C (102483958): kinesin family member 5C [K10396; EC 5.6.1.3]
KIF5B (102486244): kinesin family member 5B [K10396; EC 5.6.1.3]
KIF5A (102498389): kinesin family member 5A [K10396; EC 5.6.1.3]
NEDD4 (102481645): neural precursor cell expressed, developmentally down-regulated 4, E3 ubiquitin protein ligase [K10591; EC 2.3.2.26]
SH3GL1 (102486495): SH3 domain containing GRB2 like 1, endophilin A2 [K11247]
SH3GL2 (102490367): SH3 domain containing GRB2 like 2, endophilin A1 [K11247]
SH3GL3 (102498012): SH3 domain containing GRB2 like 3, endophilin A3 [K11247]
SH3GLB1 (102491329): SH3 domain containing GRB2 like endophilin B1 [K11248]
AP2A2 (102471657): adaptor related protein complex 2 alpha 2 subunit [K11824]
AP2A1 (102487618): adaptor related protein complex 2 alpha 1 subunit [K11824]
AP2B1 (102484774): adaptor related protein complex 2 beta 1 subunit [K11825]
AP2M1 (102492364): adaptor related protein complex 2 mu 1 subunit [K11826]
AP2S1 (102497324): adaptor related protein complex 2 sigma 1 subunit [K11827]
USP8 (102470437): ubiquitin specific peptidase 8 [K11839; EC 3.4.19.12]
STAMBP (102479444): STAM binding protein [K11866; EC 3.4.19.12]
RNF41 (102474089): ring finger protein 41 [K11981; EC 2.3.2.27]
HGS (102496792): hepatocyte growth factor-regulated tyrosine kinase substrate [K12182]
TSG101 (106733994): tumor susceptibility 101 [K12183]
VPS28 (102476577): VPS28, ESCRT-I subunit [K12184]
VPS37B (102478136): VPS37B, ESCRT-I subunit [K12185]
VPS37D (102481437): VPS37D, ESCRT-I subunit [K12185]
VPS37C (102489786): VPS37C, ESCRT-I subunit [K12185]
VPS37A (102497665): VPS37A, ESCRT-I subunit [K12185]
MVB12B (102470024): multivesicular body subunit 12B [K12186]
MVB12A (102474924): multivesicular body subunit 12A [K12186]
SNF8 (102490320): SNF8, ESCRT-II complex subunit [K12188]
VPS25 (102487043): vacuolar protein sorting 25 homolog [K12189]
VPS36 (102472003): vacuolar protein sorting 36 homolog [K12190]
CHMP2A (102484899): charged multivesicular body protein 2A [K12191]
CHMP2B (102477762): charged multivesicular body protein 2B [K12192]
CHMP4B (102479238): charged multivesicular body protein 4B [K12194]
CHMP4A (102498848): charged multivesicular body protein 4A [K12194]
CHMP6 (102470372): charged multivesicular body protein 6 [K12195]
VPS4B (102473200): vacuolar protein sorting 4 homolog B [K12196]
VPS4A (102490804): vacuolar protein sorting 4 homolog A [K12196]
CHMP1B (102477863): charged multivesicular body protein 1B [K12197]
102497370: charged multivesicular body protein 1b-2-like [K12197]
CHMP1A (102502259): charged multivesicular body protein 1A [K12197]
CHMP5 (102478682): charged multivesicular body protein 5 [K12198]
VTA1 (102492825): vesicle trafficking 1 [K12199]
PDCD6IP (102474576): programmed cell death 6 interacting protein [K12200]
EHD2 (102503155): EH domain containing 2 [K12469]
SH3KBP1 (102467955): SH3 domain containing kinase binding protein 1 [K12470]
EPN1 (102473400): epsin 1 [K12471]
EPN2 (102476151): epsin 2 [K12471]
EPN3 (102486611): epsin 3 [K12471]
EPS15 (102480803): epidermal growth factor receptor pathway substrate 15 [K12472]
EPS15L1 (102489601): epidermal growth factor receptor pathway substrate 15 like 1 [K12472]
LDLR (102484417): low density lipoprotein receptor [K12473]
LDLRAP1 (102471194): low density lipoprotein receptor adaptor protein 1 [K12474]
DAB2 (102484516): DAB2, clathrin adaptor protein [K12475]
EHD3 (102476766): EH domain containing 3 [K12476]
EHD4 (102470649): EH domain containing 4 [K12477]
EEA1 (102476908): early endosome antigen 1 [K12478]
VPS45 (102483664): vacuolar protein sorting 45 homolog [K12479]
RABEP1 (102492423): rabaptin, RAB GTPase binding effector protein 1 [K12480]
RBSN (102470513): rabenosyn, RAB effector [K12481]
RUFY2 (102500414): RUN and FYVE domain containing 2 [K12482]
RUFY1 (102500676): RUN and FYVE domain containing 1 [K12482]
EHD1 (102470831): EH domain containing 1 [K12483]
RAB11FIP2 (102483455): RAB11 family interacting protein 2 [K12484]
RAB11FIP5 (102487551): RAB11 family interacting protein 5 [K12484]
RAB11FIP1 (102490646): RAB11 family interacting protein 1 [K12484]
102495031: rab11 family-interacting protein 2-like [K12484]
102495780: rab11 family-interacting protein 2-like [K12484]
RAB11FIP4 (102497001): RAB11 family interacting protein 4 [K12485]
RAB11FIP3 (102503192): RAB11 family interacting protein 3 [K12485]
SMAP1 (102470598): small ArfGAP 1 [K12486]
SMAP2 (102487668): small ArfGAP2 [K12486]
GIT2 (102470691): GIT ArfGAP 2 [K12487]
ASAP1 (102471597): ArfGAP with SH3 domain, ankyrin repeat and PH domain 1 [K12488]
ASAP2 (102479213): ArfGAP with SH3 domain, ankyrin repeat and PH domain 2 [K12488]
ASAP3 (102480085): ArfGAP with SH3 domain, ankyrin repeat and PH domain 3 [K12488]
ACAP3 (102468287): ArfGAP with coiled-coil, ankyrin repeat and PH domains 3 [K12489]
ACAP1 (102480986): ArfGAP with coiled-coil, ankyrin repeat and PH domains 1 [K12489]
ACAP2 (102493579): ArfGAP with coiled-coil, ankyrin repeat and PH domains 2 [K12489]
ARAP3 (102470245): ArfGAP with RhoGAP domain, ankyrin repeat and PH domain 3 [K12490]
AGAP1 (102499505): ArfGAP with GTPase domain, ankyrin repeat and PH domain 1 [K12491]
AGAP3 (102500019): ArfGAP with GTPase domain, ankyrin repeat and PH domain 3 [K12491]
ARFGAP1 (102481259): ADP ribosylation factor GTPase activating protein 1 [K12492]
ARFGAP2 (102470490): ADP ribosylation factor GTPase activating protein 2 [K12493]
ARFGAP3 (102482661): ADP ribosylation factor GTPase activating protein 3 [K12493]
PSD4 (102479900): pleckstrin and Sec7 domain containing 4 [K12494]
PSD3 (102488494): pleckstrin and Sec7 domain containing 3 [K12494]
PSD2 (102491345): pleckstrin and Sec7 domain containing 2 [K12494]
PSD (102498211): pleckstrin and Sec7 domain containing [K12494]
IQSEC1 (102474415): IQ motif and Sec7 domain 1 [K12495]
IQSEC3 (102476011): IQ motif and Sec7 domain 3 [K12495]
102488968: IQ motif and SEC7 domain-containing protein 2 [K12495]
AMPH (102468664): amphiphysin [K12562]
BIN1 (102487021): bridging integrator 1 [K12562]
CAV2 (102486965): caveolin 2 [K12958]
CAV3 (102481829): caveolin 3 [K12959]
NEDD4L (102485790): neural precursor cell expressed, developmentally down-regulated 4-like, E3 ubiquitin protein ligase [K13305; EC 2.3.2.26]
FOLR2 (102484666): folate receptor beta [K13649]
FOLR1 (102501879): folate receptor alpha [K13649]
PIP5KL1 (102485480): phosphatidylinositol-4-phosphate 5-kinase like 1 [K13712; EC 2.7.1.68]
CHMP7 (102497867): charged multivesicular body protein 7 [K15053]
ACTR2 (102474683): ARP2 actin related protein 2 homolog [K17260]
SNX1 (102482155): sorting nexin 1 [K17917]
SNX2 (102483094): sorting nexin 2 [K17917]
SNX3 (102479211): sorting nexin 3 [K17918]
SNX12 (102497359): sorting nexin 12 [K17918]
SNX4 (102487289): sorting nexin 4 [K17919]
SNX5 (102480776): sorting nexin 5 [K17920]
SNX32 (102493790): sorting nexin 32 [K17920]
SNX6 (102499759): sorting nexin 6 [K17920]
ARAP1 (102468518): ArfGAP with RhoGAP domain, ankyrin repeat and PH domain 1 [K18439]
ARAP2 (102503301): ArfGAP with RhoGAP domain, ankyrin repeat and PH domain 2 [K18440]
CYTH3 (102469284): cytohesin 3 [K18441]
CYTH2 (102478515): cytohesin 2 [K18441]
CYTH1 (102485408): cytohesin 1 [K18441]
CYTH4 (102496101): cytohesin 4 [K18441]
ARFGEF1 (102485738): ADP ribosylation factor guanine nucleotide exchange factor 1 [K18442]
ARFGEF2 (102496611): ADP ribosylation factor guanine nucleotide exchange factor 2 [K18442]
GBF1 (102495173): golgi brefeldin A resistant guanine nucleotide exchange factor 1 [K18443]
102475606: WAS protein family homolog 1-like [K18461]
WASHC1 (102495364): WAS protein family homolog 1 [K18461]
WASHC2C (102484284): WASH complex subunit 2C [K18462]
WASHC3 (102488308): WASH complex subunit 3 [K18463]
WASHC5 (102478846): WASH complex subunit 5 [K18464]
WASHC4 (102467952): WASH complex subunit 4 [K18465]
VPS26A (102480539): VPS26, retromer complex component A [K18466]
VPS26B (102487949): VPS26, retromer complex component B [K18466]
102501338: vacuolar protein sorting-associated protein 26A [K18466]
VPS29 (102499584): VPS29, retromer complex component [K18467]
VPS35 (102467789): VPS35, retromer complex component [K18468]
ACTR3B (102472106): ARP3 actin related protein 3 homolog B [K18584]
ACTR3 (102474947): ARP3 actin related protein 3 homolog [K18584]
PRKCZ (102503329): protein kinase C zeta [K18952; EC 2.7.11.13]
SPART (102487285): spartin [K19366]
SPG21 (102471761): maspardin [K19367]
ZFYVE27 (102488726): protrudin [K19368]
WIPF3 (102472651): WAS\/WASL interacting protein family member 3 [K19475]
WIPF1 (102476048): WAS\/WASL interacting protein family member 1 [K19475]
WIPF2 (102496742): WAS\/WASL interacting protein family member 2 [K19475]
IST1 (102494636): vacuolar protein sorting-associated protein IST1 [K19476]
SH3GLB2 (102476223): SH3 domain containing GRB2 like endophilin B2 [K21269]
CBLB (102485272): Cbl proto-oncogene B [K22517; EC 2.3.2.27]
CBLC (102487610): Cbl proto-oncogene C [K22518; EC 2.3.2.27]
DNM2 (102473910): dynamin 2 [K23484; EC 3.6.5.5]
SMAD3 (102473158): SMAD family member 3 [K23605]
HMGA2 (102477533): high mobility group AT-hook 2 [K23612]
WASL (102482798): Wiskott-Aldrich syndrome like [K23612]
CHMP4C (102481694): charged multivesicular body protein 4C [K24782]
